L-methionine biosynthesis via de novo pathway in Nocardia nova SH22a

Class: Amino-acid biosynthesis. Proteins placed by automatic annotation (unreviewed entries).

Sub-pathway: L-homocysteine from O-succinyl-L-homoserine
Step 1 of 1. Genes: metZ (NONO_c72270, W5TS58)
  O-succinyl-L-homoserine + hydrogen sulfide = L-homocysteine + succinate [RHEA:27826]

Sub-pathway: L-homoserine from L-aspartate
Step 1 of 3: aspartate kinase (EC 2.7.2.4). Genes: ask (NONO_c03120, W5T7E8)
  L-aspartate + ATP = 4-phospho-L-aspartate + ADP [RHEA:23776]
Step 2 of 3: aspartate-semialdehyde dehydrogenase (EC 1.2.1.11). Genes: asd (NONO_c03130, W5T826)
  L-aspartate 4-semialdehyde + phosphate + NADP(+) = 4-phospho-L-aspartate + NADPH + H(+) [RHEA:24284]
Step 3 of 3: homoserine dehydrogenase (EC 1.1.1.3). Genes: hom (NONO_c12420, W5TAN2)
  L-homoserine + NAD(+) = L-aspartate 4-semialdehyde + NADH + H(+) [RHEA:15757]
  L-homoserine + NADP(+) = L-aspartate 4-semialdehyde + NADPH + H(+) [RHEA:15761]

Sub-pathway: L-methionine from L-homocysteine (MetE route)
Step 1 of 1: 5-methyltetrahydropteroyltriglutamate--homocysteine S-methyltransferase (EC 2.1.1.14). Genes: metE1 (NONO_c56540, W5TMU9)
  5-methyltetrahydropteroyltri-L-glutamate + L-homocysteine = tetrahydropteroyltri-L-glutamate + L-methionine [RHEA:21196]

Sub-pathway: L-methionine from L-homocysteine (MetH route)
Step 1 of 1: methionine synthase (EC 2.1.1.13). Genes: metH (NONO_c33830, W5TFN8)
  (6S)-5-methyl-5,6,7,8-tetrahydrofolate + L-homocysteine = (6S)-5,6,7,8-tetrahydrofolate + L-methionine [RHEA:11172]

Sub-pathway: O-acetyl-L-homoserine from L-homoserine
Step 1 of 1: homoserine O-acetyltransferase (EC 2.3.1.31). Genes: metX (NONO_c10620, W5T9U4)
  L-homoserine + acetyl-CoA = O-acetyl-L-homoserine + CoA [RHEA:13701]

Not placed at a step:
Other members. Genes: metE2 (NONO_c70940, W5TR86)
